Pathway: Inositol phosphate metabolism - Thermospira aquatica
KEGG pathway taqu00562
Organism: Thermospira aquatica (Prokaryotes > Bacteria > Spirochaetota > Thermospira)
Derived from the reference map by orthology, which does not show that the pathway is active here.
Only part of this genome's gene assignments is listed here.
Class: Metabolism > Carbohydrate metabolism

[Reactions]
- 1D-myo-Inositol 3-phosphate => myo-Inositol. 1D-myo-Inositol 3-phosphate + H2O <=> myo-Inositol + Orthophosphate (R01187, EC 3.1.3.25). Catalysed by myo-inositol-1(or 4)-monophosphatase: KDW03_08385.
- Inositol 1-phosphate => myo-Inositol. Inositol 1-phosphate + H2O <=> myo-Inositol + Orthophosphate (R01185, EC 3.1.3.25). Catalysed by myo-inositol-1(or 4)-monophosphatase: KDW03_08385.
- Glycerone phosphate => D-Glyceraldehyde 3-phosphate. D-Glyceraldehyde 3-phosphate <=> Glycerone phosphate (R01015, EC 5.3.1.1). Catalysed by triosephosphate isomerase (TIM): tpiA (KDW03_02330).
- myo-Inositol 4-phosphate => myo-Inositol. myo-Inositol 4-phosphate + H2O <=> myo-Inositol + Orthophosphate (R01186, EC 3.1.3.25). Catalysed by myo-inositol-1(or 4)-monophosphatase: KDW03_08385.
